Organism: Terrimicrobium sacchariphilum. Proteins placed by automatic annotation (unreviewed entries).

Sub-pathway: protein N(6)-(lipoyl)lysine from octanoyl-[acyl-carrier-protein]
Step 1 of 2: lipoyl(octanoyl) transferase (EC 2.3.1.181). Genes: lipB (TSACC_22533, A0A146G8T5)
  octanoyl-[ACP] + L-lysyl-[protein] = N(6)-octanoyl-L-lysyl-[protein] + holo-[ACP] + H(+) [RHEA:17665]
Step 2 of 2: lipoyl synthase (EC 2.8.1.8). Genes: lipA (TSACC_386, A0A146GEX4)
  [[Fe-S] cluster scaffold protein carrying a second [4Fe-4S](2+) cluster] + N(6)-octanoyl-L-lysyl-[protein] + 2 oxidized [2Fe-2S]-[ferredoxin] + 2 S-adenosyl-L-methionine + 4 H(+) = [[Fe-S] cluster scaffold protein] + N(6)-[(R)-dihydrolipoyl]-L-lysyl-[protein] + 4 Fe(3+) + 2 hydrogen sulfide + 2 5'-deoxyadenosine + 2 L-methionine + 2 reduced [2Fe-2S]-[ferredoxin] [RHEA:16585]

Pathway: protein lipoylation via endogenous pathway (protein modification) in Terrimicrobium sacchariphilum.
